Sulfur relay system - Methanocaldococcus fervens
KEGG pathway mfe04122
Organism: Methanocaldococcus fervens (Prokaryotes > Archaea > Methanobacteriota > Methanocaldococcus)
Projected from a reference pathway through KEGG orthologs, so not all of it need apply to this organism.
Class: Genetic Information Processing > Folding, sorting and degradation

Genes:
- Mefer_1497: SirA family protein [K04085; EC 2.8.1.-]
- Mefer_1075: molybdopterin biosynthesis MoaE protein [K03635; EC 2.8.1.12]
- Mefer_0915: molybdenum cofactor biosynthesis protein A [K03639; EC 4.1.99.22]
- Mefer_1148: molybdenum cofactor biosynthesis protein C [K03637; EC 4.6.1.17]
- Mefer_0189: molybdenum cofactor synthesis domain protein [K03638; EC 2.7.7.75]
- Mefer_0763: thiamine biosynthesis/tRNA modification protein ThiI [K03151; EC 2.8.1.4]
